A KEGG organism pathway
Organism: Pelotomaculum thermopropionicum (Prokaryotes > Bacteria > Clostridia > Pelotomaculum)
Genes are placed on KEGG's reference pathway by orthology. The organism may not use every step.

Reactions:
D-Ribose 5-phosphate + D-Glyceraldehyde 3-phosphate + L-Glutamine => Pyridoxal phosphate. D-Ribose 5-phosphate + D-Glyceraldehyde 3-phosphate + L-Glutamine <=> Pyridoxal phosphate + L-Glutamate + 3 H2O + Orthophosphate (R10089, EC 4.3.3.6). Catalysed by pyridoxal 5'-phosphate synthase pdxS subunit: SNZ1 (PTH_0009); pyridoxal 5'-phosphate synthase pdxT subunit: PDX2 (PTH_0010).
O-Phospho-4-hydroxy-L-threonine => 4-Hydroxy-L-threonine. O-Phospho-4-hydroxy-L-threonine + H2O <=> 4-Hydroxy-L-threonine + Orthophosphate (R05086, EC 4.2.3.1). Catalysed by threonine synthase: ThrC (PTH_2670).

Name of this pathway: Vitamin B6 metabolism - Pelotomaculum thermopropionicum
KEGG pathway pth00750
Class: Metabolism > Metabolism of cofactors and vitamins

Modules complete in this genome:
Pyridoxal phosphate biosynthesis, R5P + glyceraldehyde-3P + glutamine => pyridoxal-P (M00916)
